Glycine biosynthesis in Geofilum rubicundum JCM 15548

Class: Amino-acid biosynthesis. Proteins placed by automatic annotation (unreviewed entries).

Sub-pathway: glycine from L-serine
Step 1 of 1: glycine hydroxymethyltransferase (EC 2.1.2.1). Genes: glyA (JCM15548_13935, A0A0E9M169)
  (6R)-5,10-methylene-5,6,7,8-tetrahydrofolate + glycine + H2O = (6S)-5,6,7,8-tetrahydrofolate + L-serine [RHEA:15481]
